Peptidoglycan biosynthesis in Pedobacter metabolipauper

Class: Cell wall biogenesis. Proteins placed by automatic annotation (unreviewed entries).

Member: D-alanine--D-alanine ligase (EC 6.3.2.4). Genes: ddl (ATK78_1278, A0A4R6T168)
  2 D-alanine + ATP = D-alanyl-D-alanine + ADP + phosphate + H(+) [RHEA:11224]
Member: UDP-N-acetylmuramate dehydrogenase (EC 1.3.1.98). Genes: murB (ATK78_2419, A0A4R6SZX8)
  UDP-N-acetyl-alpha-D-muramate + NADP(+) = UDP-N-acetyl-3-O-(1-carboxyvinyl)-alpha-D-glucosamine + NADPH + H(+) [RHEA:12248]
Member: glutamate racemase (EC 5.1.1.3). Genes: murI (ATK78_3497, A0A4R6STM0)
  L-glutamate = D-glutamate [RHEA:12813]
Member: UDP-N-acetylmuramoyl-L-alanine--D-glutamate ligase (EC 6.3.2.9). Genes: murD (ATK78_3134, A0A4R6SUB4)
  UDP-N-acetyl-alpha-D-muramoyl-L-alanine + D-glutamate + ATP = UDP-N-acetyl-alpha-D-muramoyl-L-alanyl-D-glutamate + ADP + phosphate + H(+) [RHEA:16429]
Member: UDP-N-acetylglucosamine 1-carboxyvinyltransferase (EC 2.5.1.7). Genes: murA (ATK78_4064, A0A4V3D0R5)
  phosphoenolpyruvate + UDP-N-acetyl-alpha-D-glucosamine = UDP-N-acetyl-3-O-(1-carboxyvinyl)-alpha-D-glucosamine + phosphate [RHEA:18681]
Member: UDP-N-acetylmuramate--L-alanine ligase (EC 6.3.2.8). Genes: murC (ATK78_3131, A0A4R6ST70)
  UDP-N-acetyl-alpha-D-muramate + L-alanine + ATP = UDP-N-acetyl-alpha-D-muramoyl-L-alanine + ADP + phosphate + H(+) [RHEA:23372]
Member: UDP-N-acetylmuramoyl-L-alanyl-D-glutamate--2,6-diaminopimelate ligase (EC 6.3.2.13). Genes: murE (ATK78_3136, A0A4R6SV44)
  UDP-N-acetyl-alpha-D-muramoyl-L-alanyl-D-glutamate + meso-2,6-diaminopimelate + ATP = UDP-N-acetyl-alpha-D-muramoyl-L-alanyl-gamma-D-glutamyl-meso-2,6-diaminopimelate + ADP + phosphate + H(+) [RHEA:23676]
Member: peptidoglycan glycosyltransferase (EC 2.4.99.28). Genes: mtgA (ATK78_3635, A0A4R6SSI6)
  [GlcNAc-(1->4)-Mur2Ac(oyl-L-Ala-gamma-D-Glu-L-Lys-D-Ala-D-Ala)](n)-di-trans,octa-cis-undecaprenyl diphosphate + beta-D-GlcNAc-(1->4)-Mur2Ac(oyl-L-Ala-gamma-D-Glu-L-Lys-D-Ala-D-Ala)-di-trans,octa-cis-undecaprenyl diphosphate = [GlcNAc-(1->4)-Mur2Ac(oyl-L-Ala-gamma-D-Glu-L-Lys-D-Ala-D-Ala)](n+1)-di-trans,octa-cis-undecaprenyl diphosphate + di-trans,octa-cis-undecaprenyl diphosphate + H(+) [RHEA:23708]
Member: UDP-N-acetylmuramoyl-tripeptide--D-alanyl-D-alanine ligase (EC 6.3.2.10). Genes: murF (ATK78_1660, A0A4R6SXV6)
  D-alanyl-D-alanine + UDP-N-acetyl-alpha-D-muramoyl-L-alanyl-gamma-D-glutamyl-meso-2,6-diaminopimelate + ATP = UDP-N-acetyl-alpha-D-muramoyl-L-alanyl-gamma-D-glutamyl-meso-2,6-diaminopimeloyl-D-alanyl-D-alanine + ADP + phosphate + H(+) [RHEA:28374]
Member: phospho-N-acetylmuramoyl-pentapeptide-transferase (EC 2.7.8.13). Genes: mraY (ATK78_3135, A0A4R6SW29)
  UDP-N-acetyl-alpha-D-muramoyl-L-alanyl-gamma-D-glutamyl-meso-2,6-diaminopimeloyl-D-alanyl-D-alanine + di-trans,octa-cis-undecaprenyl phosphate = di-trans,octa-cis-undecaprenyl diphospho-N-acetyl-alpha-D-muramoyl-L-alanyl-D-glutamyl-meso-2,6-diaminopimeloyl-D-alanyl-D-alanine + UMP [RHEA:28386]
Member: undecaprenyldiphospho-muramoylpentapeptide beta-N-acetylglucosaminyltransferase (EC 2.4.1.227). Genes: murG (ATK78_3132, A0A4R6SUF9)
  di-trans,octa-cis-undecaprenyl diphospho-N-acetyl-alpha-D-muramoyl-L-alanyl-D-glutamyl-meso-2,6-diaminopimeloyl-D-alanyl-D-alanine + UDP-N-acetyl-alpha-D-glucosamine = di-trans,octa-cis-undecaprenyl diphospho-[N-acetyl-alpha-D-glucosaminyl-(1->4)]-N-acetyl-alpha-D-muramoyl-L-alanyl-D-glutamyl-meso-2,6-diaminopimeloyl-D-alanyl-D-alanine + UDP + H(+) [RHEA:31227]
Other members. Genes: ATK78_3661 (A0A4R6STY5), ATK78_3018 (A0A4R6SWI9), ATK78_2294 (A0A4R6SXF2), ATK78_0468 (A0A4R6T1J4)
